Histidine metabolism - Aerococcus loyolae
KEGG pathway aloy00340
Organism: Aerococcus loyolae (Prokaryotes > Bacteria > Bacilli > Aerococcus)
Genes are placed on KEGG's reference pathway by orthology. The organism may not use every step.
Class: Metabolism > Amino acid metabolism

Reactions
Imidazole-4-acetaldehyde => Imidazole-4-acetate. Imidazole-4-acetaldehyde + NAD+ + H2O <=> Imidazole-4-acetate + NADH + H+ (R04065, EC 1.2.1.3). Catalysed by aldehyde dehydrogenase (NAD+): CJ190_001080, CJ190_004340.
Urocanate => Dihydrourocanate. Dihydrourocanate + Acceptor <=> Urocanate + Reduced acceptor (R10330, EC 1.3.99.33). Catalysed by urocanate reductase: CJ190_004520, CJ190_006990.
